Threonine and Lysine Metabolism in Thermoactinomyces daqus H 18
Subsystem of EMBL GEMs Thermoactinomyces daqus H 18, a genome-scale metabolic model of Thermoactinomyces daqus H 18. It holds 13 reactions and 16 genes.
The model file names no subsystems; reactions are grouped by the subsystem or pathway that their identifiers have in BiGG, VMH, KEGG or MetaCyc, so a group may be only a fragment of its pathway.

- L-Aspartate + ATP <-> 4-Phospho-L-aspartate + ADP in the cytosol. Aspartate kinase (EC 2.7.2.4), encoded by WP_033099633.1 or WP_033102111.1.
- L-Aspartate 4-semialdehyde + NADP+ + Phosphate <-> 4-Phospho-L-aspartate + H+ + NADPH in the cytosol. Aspartate-semialdehyde dehydrogenase (EC 1.2.1.11), encoded by WP_033099632.1.
- L-Homoserine + NADP+ <-> L-Aspartate 4-semialdehyde + H+ + NADPH in the cytosol. Homoserine dehydrogenase (NADPH) (EC 1.1.1.3), encoded by WP_052154048.1 or WP_081944033.1.
- L-Aspartate 4-semialdehyde + Pyruvate -> 2,3-Dihydrodipicolinate + H+ + 2 H2O in the cytosol. Dihydrodipicolinate synthase, encoded by WP_033099634.1.
- 2,3-Dihydrodipicolinate + H+ + NADPH -> NADP+ + 2,3,4,5-Tetrahydrodipicolinate in the cytosol. Dihydrodipicolinate reductase (NADPH) (EC 1.3.1.26), encoded by WP_033101406.1.
- H2O + Succinyl-CoA + 2,3,4,5-Tetrahydrodipicolinate -> CoA + N-Succinyl-2-L-amino-6-oxoheptanedioate in the cytosol. Tetrahydrodipicolinate succinylase (EC 2.3.1.117), no gene assigned.
- 2-Oxoglutarate + N-Succinyl-LL-2,6-diaminoheptanedioate <-> L-Glutamate + N-Succinyl-2-L-amino-6-oxoheptanedioate in the cytosol. Succinyldiaminopimelate transaminase (EC 2.6.1.17), encoded by WP_033099306.1 or WP_033101987.1.
- ATP + L-Homoserine -> ADP + H+ + O-Phospho-L-homoserine in the cytosol. Homoserine kinase (EC 2.7.1.39), encoded by WP_081943632.1.
- H2O + O-Phospho-L-homoserine -> Phosphate + L-Threonine in the cytosol. Threonine synthase (EC 4.2.3.1), encoded by WP_033099210.1.
- H2O + N-Succinyl-LL-2,6-diaminoheptanedioate -> LL-2,6-Diaminoheptanedioate + Succinate in the cytosol. Succinyl-diaminopimelate desuccinylase (EC 3.5.1.18), encoded by WP_033101847.1 or WP_033102384.1.
- LL-2,6-Diaminoheptanedioate <-> Meso-2,6-Diaminoheptanedioate in the cytosol. Diaminopimelate epimerase (EC 5.1.1.7), encoded by WP_033100271.1.
- Meso-2,6-Diaminoheptanedioate + H+ -> CO2 + L-Lysine in the cytosol. Diaminopimelate decarboxylase (EC 4.1.1.20), encoded by WP_033101470.1.
- H+ + L-Lysine -> 1,5-Diaminopentane + CO2 in the cytosol. Lysine decarboxylase (EC 4.1.1.18), encoded by WP_052154129.1.